NAD(+) biosynthesis in Rhagologus leucostigma

Class: Cofactor biosynthesis. Proteins placed by automatic annotation (unreviewed entries).

Sub-pathway: nicotinamide D-ribonucleotide from 5-phospho-alpha-D-ribose 1-diphosphate and nicotinamide
Step 1 of 1: nicotinamide phosphoribosyltransferase (EC 2.4.2.12). Genes: Nampt (RHALEU_R13667, A0A7K8BJF0)
  beta-nicotinamide D-ribonucleotide + diphosphate = 5-phospho-alpha-D-ribose 1-diphosphate + nicotinamide + H(+) [RHEA:16149]

Sub-pathway: nicotinate D-ribonucleotide from nicotinate
Step 1 of 1: nicotinate phosphoribosyltransferase (EC 6.3.4.21). Genes: Naprt (RHALEU_R00004, A0A7K8CDU7)
  5-phospho-alpha-D-ribose 1-diphosphate + nicotinate + ATP + H2O = nicotinate beta-D-ribonucleotide + ADP + phosphate + diphosphate [RHEA:36163]

Sub-pathway: deamido-NAD(+) from nicotinate D-ribonucleotide
Step 1 of 1: nicotinate-nucleotide adenylyltransferase (EC 2.7.7.18); nicotinamide-nucleotide adenylyltransferase (EC 2.7.7.1). Genes: Nmnat1 (RHALEU_R11039, A0A7K8BN49), Nmnat3 (RHALEU_R12235, A0A7K8C0F0)
  nicotinate beta-D-ribonucleotide + ATP + H(+) = deamido-NAD(+) + diphosphate [RHEA:22860]
  beta-nicotinamide D-ribonucleotide + ATP + H(+) = diphosphate + NAD(+) [RHEA:21360]

Not placed at a step:
Other members. Genes: Nadsyn1 (RHALEU_R11385, A0A7K8BWS2), Qprt (RHALEU_R10394, A0A7K8CBJ5)
